Pentose phosphate pathway in Arthrobacter alpinus

Class: Carbohydrate degradation. Proteins placed by automatic annotation (unreviewed entries).

Sub-pathway: D-glyceraldehyde 3-phosphate and beta-D-fructose 6-phosphate from D-ribose 5-phosphate and D-xylulose 5-phosphate (non-oxidative stage)
Step 2 of 3: transaldolase (EC 2.2.1.2). Genes: tal (AOC05_06615, A0A0M4QF68)
  D-sedoheptulose 7-phosphate + D-glyceraldehyde 3-phosphate = D-erythrose 4-phosphate + beta-D-fructose 6-phosphate [RHEA:17053]

Sub-pathway: D-ribulose 5-phosphate from D-glucose 6-phosphate (oxidative stage)
Step 1 of 3: glucose-6-phosphate dehydrogenase (NADP(+)) (EC 1.1.1.49); glucose-6-phosphate dehydrogenase [NAD(P)(+)] (EC 1.1.1.363). Genes: zwf (AOC05_09315, A0A0M3UH25), zwf (AOC05_06605, A0A0M4QPI9)
  D-glucose 6-phosphate + NADP(+) = 6-phospho-D-glucono-1,5-lactone + NADPH + H(+) [RHEA:15841]
Step 2 of 3: 6-phosphogluconolactonase (EC 3.1.1.31). Genes: pgl (AOC05_06595, A0A0M4RNX8)
  6-phospho-D-glucono-1,5-lactone + H2O = 6-phospho-D-gluconate + H(+) [RHEA:12556]
Step 3 of 3: phosphogluconate dehydrogenase (NADP(+)-dependent, decarboxylating) (EC 1.1.1.44). Genes: AOC05_09125 (A0A0M5M1S3)
  6-phospho-D-gluconate + NADP(+) = D-ribulose 5-phosphate + CO2 + NADPH [RHEA:10116]
